Oxidative phosphorylation in Rynchops niger

Class: Energy metabolism. Proteins placed by automatic annotation (unreviewed entries).

Other members. Genes: Cox6a1 (RYNNIG_R06147, A0A7L1JG70), Cox7b (RYNNIG_R14114, A0A7L1JK64), Cox7c (RYNNIG_R10415, A0A7L1JQL6), Cox5a (RYNNIG_R14414, A0A7L1JVR8), Cox4i1 (RYNNIG_R01059, A0A7L1K772)
